MapMan bin: Secondary metabolism > terpenoids > carotenoid biosynthesis > apocarotenoids > class-CCD1 carotenoid cleavage dioxygenase
Species: Petunia axillaris
Database: MapMan bin assignment (PLAZA 5.0)
Identifier: 9.1.6.3.1
Parent bin: Secondary metabolism > terpenoids > carotenoid biosynthesis > apocarotenoids

Genes assigned to this bin (3):
- Peaxi162Scf00953g00218
- Peaxi162Scf00953g00316
- Peaxi162Scf00953g00416
